Lactobacillus acetotolerans LJ49

Carbohydrate-active enzymes of this genome, by CAZy family (locus or protein name [GenBank protein]).
Taxonomy ID: 1600
Lineage: cellular organisms; Bacteria; Bacillati; Bacillota; Bacilli; Lactobacillales; Lactobacillaceae; Lactobacillus
Glycoside Hydrolases (GH) in 15 proteins; GlycosylTransferases (GT) in 20 proteins; Carbohydrate Esterases (CE) in 1 proteins; Carbohydrate-Binding Modules (CBM) in 2 proteins

GH1 (4): HG715_03935 [QJD73111.1]; HG715_01035 [QJD72619.1]; HG715_07030 [QJD73674.1]; HG715_03825 [QJD73095.1]
GH13 (3): HG715_02055 (TreC) [QJD72795.1]; HG715_07785 [QJD73812.1]; HG715_00820 [QJD72579.1]
GH25 (1): HG715_04400 [QJD73194.1]
GH31 (1): HG715_04580 [QJD73227.1]
GH31+CBM32 (1): HG715_01495 [QJD72701.1]
GH32 (1): HG715_03055 [QJD72963.1]
GH38 (1): HG715_06180 (fragment) [QJD73517.1]
GH73 (2): HG715_04065 [QJD73133.1]; HG715_01340 [QJD72672.1]
GH170 (1): HG715_03835 [QJD73097.1]
GT2 (5): HG715_02240 [QJD72829.1]; HG715_01580 [QJD72718.1]; HG715_02210 [QJD72824.1]; HG715_04900 [QJD73289.1]; HG715_02235 [QJD72828.1]
GT4 (4): HG715_08055 [QJD73851.1]; HG715_04015 [QJD73124.1]; HG715_02245 [QJD72830.1]; HG715_08050 [QJD73850.1]
GT8 (2): HG715_01935 [QJD72779.1]; HG715_06135 [QJD73509.1]
GT26 (1): HG715_04010 [QJD73123.1]
GT28 (1): HG715_05435 (MurG) [QJD73380.1]
GT32 (2): HG715_02225 [QJD73870.1]; HG715_04050 [QJD73131.1]
GT51 (2): HG715_06615 [QJD73600.1]; HG715_07880 [QJD73830.1]
GT119 (2): HG715_05565 [QJD73405.1]; HG715_05310 [QJD73356.1]
GT122 (1): HG715_02230 [QJD72827.1]
CE9 (1): HG715_01490 (NagA) [QJD72700.1]
CBM50 (1): HG715_06880 [QJD73649.1]